Solute transport > carrier-mediated transport > CDF superfamily > CaCA family > cation exchanger (NCL/EF-CAX)
Musa acuminata, MapMan bin assignment (PLAZA 5.0)

Identifier: 24.2.9.1.4
Parent bin: Solute transport > carrier-mediated transport > CDF superfamily > CaCA family

Genes assigned to this bin (5):
Ma11_g10070 Ma07_g13850 Ma10_g21590 Ma06_g24010 Ma11_g10080
